CTNNA3
Organism: Homo sapiens

Predicted complexes listed under this subunit:
CDH4, CTNNA3 [hu.MAP3]
CDH3, CDH4, CTNNA3 [hu.MAP3]
CDH3, CDH4, CDH12, CTNNA3 [hu.MAP2]